A KEGG organism pathway
Organism: Macrotis lagotis (bilby) (Eukaryotes > Animals > Mammals > other Metatheria)
The steps and any description are KEGG's general ones. This genome's genes are matched to them by orthology.
Only part of this genome's gene assignments is listed here.

## Interactions and regulation (reference wiring, genes placed by orthology)
- Calcium cation activates CASR.
- CASR activates GNAI3/GNAI1/GNAI2 and GNA11/141496428 [GNAQ].
- GNAI3/GNAI1/GNAI2 inhibits ADCY1 group (ADCY1, ADCY2, ADCY3, ADCY4, ADCY5, ADCY6, ADCY7, ADCY8, ADCY9).
- ADCY1 group activates 3',5'-Cyclic AMP.
- GNA11/141496428 [GNAQ] activates PLCB4 group (PLCB4, PLCB1, PLCB3, PLCB2).
- PLCB4 group activates D-myo-Inositol 1,4,5-trisphosphate.
- D-myo-Inositol 1,4,5-trisphosphate activates ITPR1/ITPR2.
- FGF23 activates FGFR1.
- FGFR1 binds KL.
- Calcitriol activates VDR.
- The complex of FGFR1 + KL indirectly activates MAPK3/MAPK1.
- MAPK3/MAPK1 activates 141487990 [SGK1] by phosphorylation.
- MAPK3/MAPK1 indirectly inhibits CYP27B1.
- MAPK3/MAPK1 indirectly activates CYP24A1.
- 141487990 [SGK1] activates WNK1/WNK2/WNK4 and NHERF1 by phosphorylation.
- WNK1/WNK2/WNK4 activates OXSR1/STK39 by phosphorylation.
- OXSR1/STK39 activates SLC12A3 by phosphorylation.
- Calcium cation activates PRKCA/PRKCB/PRKCG.
- PRKCA/PRKCB/PRKCG activates NHERF1 by phosphorylation.
- PTH1R activates ARRB1/ARRB2, GNA11/141496428 [GNAQ], GNAS, GNA12/GNA13 and GNAI3/GNAI1/GNAI2.
- PLCB4 group activates Diacylglycerol.
- Diacylglycerol activates PRKCA/PRKCB/PRKCG.
- GNA12/GNA13 activates ARHGEF1/141513406 [ARHGEF11].
- ARHGEF1/141513406 [ARHGEF11] activates RHOA.
- RHOA activates PLD1/PLD2.
- GNAS activates ADCY1 group.
- 3',5'-Cyclic AMP activates PRKACA/PRKACB/141500013 [PKA].
- PRKACA/PRKACB/141500013 [PKA] indirectly activates CYP27B1.
- PRKACA/PRKACB/141500013 [PKA] indirectly inhibits CYP24A1 and MEF2A/MEF2C.
- PRKACA/PRKACB/141500013 [PKA] activates NHERF1, 141515078 [EGD2], CREB1 group (CREB1, ATF2, CREB3L2, CREB3, CREB3L3, CREB3L4, CREB3L1, ATF4, CREB5, ATF6B) and RUNX2 by phosphorylation.
- PRKACA/PRKACB/141500013 [PKA] indirectly induces expression of NR4A2.
- NR4A2 induces expression of FGF23.
- MEF2A/MEF2C induces expression of SOST.
- RUNX2 induces expression of 141488242 [MMP13].
- CREB1 group induces expression of TNFSF11, BCL2, CDKN1A and FOS.
- ARRB1/ARRB2 activates ARAF/BRAF/RAF1.
- ARAF/BRAF/RAF1 activates MAP2K1/141522752 [MAP2K1] by phosphorylation.
- MAP2K1/141522752 [MAP2K1] activates MAPK3/MAPK1 by phosphorylation.
- GNAI3/GNAI1/GNAI2 activates MMP14 group (MMP14, MMP15, MMP16, MMP17, MMP24, MMP25).
- MMP14 group activates HBEGF.
- HBEGF activates EGFR.
- EGFR indirectly activates MAPK3/MAPK1.
- 141515078 [EGD2] induces expression of BGLAP and LRP5/141493356 [LRP5_6].
- FOS binds RUNX2.

## Genes
- PLD1 (141490723): phospholipase D1/2 [K01115; EC 3.1.4.4]
- PLD2 (141514517): phospholipase D1/2 [K01115; EC 3.1.4.4]
- BCL2 (141500619): apoptosis regulator Bcl-2 [K02161]
- PRKCA (141514180): classical protein kinase C alpha type [K02677; EC 2.7.11.13]
- 141493356: low density lipoprotein receptor-related protein 5/6 [K03068]
- LRP5 (141518667): low density lipoprotein receptor-related protein 5/6 [K03068]
- 141515078: nascent polypeptide-associated complex subunit alpha [K03626]
- 141500013: protein kinase A [K04345; EC 2.7.11.11]
- PRKACA (141500440): protein kinase A [K04345; EC 2.7.11.11]
- PRKACB (141512685): protein kinase A [K04345; EC 2.7.11.11]
- GNA12 (141496895): guanine nucleotide-binding protein subunit alpha-12 [K04346]
- EGFR (141496130): epidermal growth factor receptor [K04361; EC 2.7.10.1]
- FGFR1 (141503825): fibroblast growth factor receptor 1 [K04362; EC 2.7.10.1]
- BRAF (141492855): B-Raf proto-oncogene serine/threonine-protein kinase [K04365; EC 2.7.11.1]
- RAF1 (141496234): RAF proto-oncogene serine/threonine-protein kinase [K04366; EC 2.7.11.1]
- MAP2K1 (141521659): mitogen-activated protein kinase kinase 1 [K04368; EC 2.7.12.2]
- 141522752: mitogen-activated protein kinase kinase 1 [K04368; EC 2.7.12.2]
- MAPK3 (141495705): mitogen-activated protein kinase 1/3 [K04371; EC 2.7.11.24]
- MAPK1 (141502056): mitogen-activated protein kinase 1/3 [K04371; EC 2.7.11.24]
- ATF4 (141515428): cyclic AMP-dependent transcription factor ATF-4 [K04374]
- FOS (141522331): proto-oncogene protein c-fos [K04379]
- ARRB1 (141508353): beta-arrestin [K04439]
- ARRB2 (141514523): beta-arrestin [K04439]
- ATF2 (141507730): cyclic AMP-dependent transcription factor ATF-2 [K04450]
- MEF2C (141502718): MADS-box transcription enhancer factor 2C [K04454]
- RHOA (141495984): Ras homolog gene family, member A [K04513]
- PTH1R (141495893): parathyroid hormone receptor 1 [K04585]
- CASR (141507201): calcium-sensing receptor [K04612]
- GNAI3 (141488353): guanine nucleotide-binding protein G(i) subunit alpha [K04630]
- GNAI1 (141493117): guanine nucleotide-binding protein G(i) subunit alpha [K04630]
- GNAI2 (141496010): guanine nucleotide-binding protein G(i) subunit alpha [K04630]
- GNAS (141504944): guanine nucleotide-binding protein G(s) subunit alpha [K04632]
- 141496428: guanine nucleotide-binding protein G(q) subunit alpha [K04634]
- GNA11 (141501168): guanine nucleotide-binding protein subunit alpha-11 [K04635]
- GNA13 (141514171): guanine nucleotide-binding protein subunit alpha-13 [K04639]
- SP1 (141514743): transcription factor Sp1 [K04684]
- ITPR1 (141496290): inositol 1,4,5-triphosphate receptor type 1 [K04958]
- ITPR2 (141494213): inositol 1,4,5-triphosphate receptor type 2 [K04959]
- TNFSF11 (141491750): tumor necrosis factor ligand superfamily member 11 [K05473]
- PLCB4 (141504452): phosphatidylinositol phospholipase C, beta [K05858; EC 3.1.4.11]
- PLCB1 (141504455): phosphatidylinositol phospholipase C, beta [K05858; EC 3.1.4.11]
- PLCB3 (141518832): phosphatidylinositol phospholipase C, beta [K05858; EC 3.1.4.11]
- PLCB2 (141522028): phosphatidylinositol phospholipase C, beta [K05858; EC 3.1.4.11]
- CREB1 (141491015): cyclic AMP-responsive element-binding protein 1 [K05870]
- CDKN1A (141523321): cyclin-dependent kinase inhibitor 1A [K06625]
- CYP24A1 (141504900): vitamin D3 24-hydroxylase [K07436; EC 1.14.15.16]
- CYP27B1 (141515029): calcidiol 1-monooxygenase (25-hydroxyvitamin D3 1alpha-hydroxylase) [K07438; EC 1.14.15.18]
- MMP14 (141521902): matrix metalloproteinase-14 (membrane-inserted) [K07763; EC 3.4.24.80]
- 141488242: matrix metalloproteinase-13 (collagenase 3) [K07994; EC 3.4.24.-]
- MMP15 (141496375): matrix metalloproteinase-15 (membrane-inserted) [K07995; EC 3.4.24.-]
- MMP16 (141497066): matrix metalloproteinase-16 (membrane-inserted) [K07996; EC 3.4.24.-]
- MMP17 (141497703): matrix metalloproteinase-17 (membrane-inserted) [K07997; EC 3.4.24.-]
- MMP24 (141505851): matrix metalloproteinase-24 (membrane-inserted) [K08002; EC 3.4.24.-]
- MMP25 (141495516): matrix metalloproteinase-25 (membrane-inserted) [K08003; EC 3.4.24.-]
- ADCY1 (141496106): adenylate cyclase 1 [K08041; EC 4.6.1.1]
- ADCY2 (141496820): adenylate cyclase 2 [K08042; EC 4.6.1.1]
- ADCY3 (141504742): adenylate cyclase 3 [K08043; EC 4.6.1.1]
- ADCY4 (141521833): adenylate cyclase 4 [K08044; EC 4.6.1.1]
- ADCY5 (141507221): adenylate cyclase 5 [K08045; EC 4.6.1.1]
- ADCY6 (141514886): adenylate cyclase 6 [K08046; EC 4.6.1.1]
- ADCY7 (141505487): adenylate cyclase 7 [K08047; EC 4.6.1.1]
- ADCY8 (141499688): adenylate cyclase 8 [K08048; EC 4.6.1.1]
- ADCY9 (141495487): adenylate cyclase 9 [K08049; EC 4.6.1.1]
- HBEGF (141506262): heparin-binding EGF-like growth factor [K08523]
- RXRA (141505172): retinoid X receptor alpha [K08524]
- RXRB (141523410): retinoid X receptor beta [K08525]
- RXRG (141512718): retinoid X receptor gamma [K08526]
- VDR (141514677): vitamin D3 receptor [K08539]
- NR4A2 (141507876): nuclear receptor subfamily 4 group A member 2 [K08558]
- OXSR1 (141496614): serine/threonine-protein kinase OSR1/STK39 [K08835; EC 2.7.11.1]
- STK39 (141507795): serine/threonine-protein kinase OSR1/STK39 [K08835; EC 2.7.11.1]
- ARAF (141497907): A-Raf proto-oncogene serine/threonine-protein kinase [K08845; EC 2.7.11.1]
- WNK1 (141493403): WNK lysine deficient protein kinase [K08867; EC 2.7.11.1]
- WNK2 (141496138): WNK lysine deficient protein kinase [K08867; EC 2.7.11.1]
- WNK4 (141513719): WNK lysine deficient protein kinase [K08867; EC 2.7.11.1]
- CREB5 (141494410): cyclic AMP-responsive element-binding protein 5 [K09047]
- CREB3L2 (141492890): cyclic AMP-responsive element-binding protein 3 [K09048]
- CREB3 (141495172): cyclic AMP-responsive element-binding protein 3 [K09048]
- CREB3L3 (141500643): cyclic AMP-responsive element-binding protein 3 [K09048]
- CREB3L4 (141513520): cyclic AMP-responsive element-binding protein 3 [K09048]
- CREB3L1 (141518494): cyclic AMP-responsive element-binding protein 3 [K09048]
- ATF6B (141523448): cyclic AMP-dependent transcription factor ATF-6 beta [K09049]
- MEF2A (141521542): MADS-box transcription enhancer factor 2A [K09260]
- RUNX2 (141523693): runt-related transcription factor 2 [K09278]
- ARHGEF1 (141509681): Rho guanine nucleotide exchange factor 1 [K12330]
- 141513406: Rho guanine nucleotide exchange factor 11 [K12331]
- PDE4D (141500131): cAMP-specific phosphodiesterase 4 [K13293; EC 3.1.4.53]
- PDE4A (141500287): cAMP-specific phosphodiesterase 4 [K13293; EC 3.1.4.53]
- PDE4C (141501118): cAMP-specific phosphodiesterase 4 [K13293; EC 3.1.4.53]
- PDE4B (141512365): cAMP-specific phosphodiesterase 4 [K13293; EC 3.1.4.53]
- 141487990: serum/glucocorticoid-regulated kinase 1 [K13302; EC 2.7.11.1]
- NHERF1 (141514120): sodium/hydrogen exchange regulatory cofactor NHE-RF1 [K13365]
- SLC12A3 (141505433): solute carrier family 12 (sodium/chloride transporter), member 3 [K14426]
- KL (141507914): klotho [K14756; EC 3.2.1.31]
- SOST (141511321): sclerostin [K16834]
- PRKCB (141495469): classical protein kinase C beta type [K19662; EC 2.7.11.13]
- PRKCG (141509944): classical protein kinase C gamma type [K19663; EC 2.7.11.13]
- GCM1 (141489668): chorion-specific transcription factor GCM [K21598]
- GCM2 (141499326): chorion-specific transcription factor GCM [K21598]
- FGF23 (141493374): fibroblast growth factor 23 [K22428]
- BGLAP (141513444): osteocalcin [K22609]

The pathway described above: Parathyroid hormone synthesis, secretion and action - Macrotis lagotis (bilby)
KEGG pathway mlao04928
Class: Organismal Systems > Endocrine system
